Organism: Mycobacterium asiaticum. Proteins placed by automatic annotation (unreviewed entries).

Member: dTDP-4-dehydrorhamnose 3,5-epimerase (EC 5.1.3.13). Genes: A5636_06110 (A0A1A3N472), A5636_03630 (A0A1A3N5Q8)
  dTDP-4-dehydro-6-deoxy-alpha-D-glucose = dTDP-4-dehydro-beta-L-rhamnose [RHEA:16969]
Other members. Genes: A5636_12895 (A0A1A3MUJ6)

Pathway: dTDP-L-rhamnose biosynthesis (carbohydrate biosynthesis) in Mycobacterium asiaticum.
